MapMan bin: Protein modification > phosphorylation > protein kinase (BUD32)
Species: Oryza sativa Kitaake
Database: MapMan bin assignment (PLAZA 5.0)
Identifier: 18.4.9
Parent bin: Protein modification > phosphorylation

Genes assigned to this bin (1):
- OsKitaake10g100900
